Organism: Acholeplasma oculi. Proteins placed by automatic annotation (unreviewed entries).

Sub-pathway: D-glyceraldehyde 3-phosphate and glycerone phosphate from D-glucose
Step 2 of 4: glucose-6-phosphate isomerase (EC 5.3.1.9). Genes: pgi (Aocu_00350, A0A061A892)
  alpha-D-glucose 6-phosphate = beta-D-fructose 6-phosphate [RHEA:11816]
Step 3 of 4: diphosphate--fructose-6-phosphate 1-phosphotransferase (EC 2.7.1.90). Genes: pfkA1 (Aocu_04000, A0A061A9E1)
  beta-D-fructose 6-phosphate + diphosphate = beta-D-fructose 1,6-bisphosphate + phosphate + H(+) [RHEA:13613]
Step 3 of 4: 6-phosphofructokinase (EC 2.7.1.11). Genes: pfkA2 (Aocu_04010, A0A061AAQ2)
  beta-D-fructose 6-phosphate + ATP = beta-D-fructose 1,6-bisphosphate + ADP + H(+) [RHEA:16109]

Sub-pathway: D-glyceraldehyde 3-phosphate from glycerone phosphate
Step 1 of 1: triose-phosphate isomerase (EC 5.3.1.1). Genes: tpiA (Aocu_02930, A0A061AFN1)
  D-glyceraldehyde 3-phosphate = dihydroxyacetone phosphate [RHEA:18585]

Sub-pathway: pyruvate from D-glyceraldehyde 3-phosphate
Step 2 of 5: phosphoglycerate kinase (EC 2.7.2.3). Genes: pgk (Aocu_02900, A0A061A938)
  (2R)-3-phosphoglycerate + ATP = (2R)-3-phospho-glyceroyl phosphate + ADP [RHEA:14801]
Step 3 of 5: phosphoglycerate mutase (2,3-diphosphoglycerate-dependent) (EC 5.4.2.11); phosphoglycerate mutase (2,3-diphosphoglycerate-independent) (EC 5.4.2.12). Genes: gpmI (Aocu_10420, A0A061AB41)
  (2R)-2-phosphoglycerate = (2R)-3-phosphoglycerate [RHEA:15901]
Step 4 of 5: phosphopyruvate hydratase (EC 4.2.1.11). Genes: eno (Aocu_10400, A0A061AB87)
  (2R)-2-phosphoglycerate = phosphoenolpyruvate + H2O [RHEA:10164]
Step 5 of 5: pyruvate kinase (EC 2.7.1.40). Genes: pykF (Aocu_04020, A0A061A9A5)
  pyruvate + ATP = phosphoenolpyruvate + ADP + H(+) [RHEA:18157]

Pathway: glycolysis (carbohydrate degradation) in Acholeplasma oculi.
